Gluconeogenesis in Salpingoeca rosetta

Class: Carbohydrate biosynthesis. Proteins placed by automatic annotation (unreviewed entries).

Member: pyruvate, water dikinase (EC 2.7.9.2). Genes: PTSG_07828 (F2UGG1)
  pyruvate + ATP + H2O = phosphoenolpyruvate + AMP + phosphate + 2 H(+) [RHEA:11364]
Member: triose-phosphate isomerase (EC 5.3.1.1). Genes: PTSG_08278 (F2UJ86)
  D-glyceraldehyde 3-phosphate = dihydroxyacetone phosphate [RHEA:18585]
Member: phosphoenolpyruvate carboxykinase (ATP) (EC 4.1.1.49). Genes: PTSG_03233 (F2U4L5)
  oxaloacetate + ATP = phosphoenolpyruvate + ADP + CO2 [RHEA:18617]
Member: pyruvate carboxylase (EC 6.4.1.1). Genes: PTSG_12562 (F2UEH3)
  hydrogencarbonate + pyruvate + ATP = oxaloacetate + ADP + phosphate + H(+) [RHEA:20844]
